Aspartate Metabolism (SMP0382681, PW390763)

Organism: Escherichia coli (strain K12)
Category: Metabolite Pathway / Metabolic
Propagated by homology from SMP0000809

Reactions among these elements:
1. L-Aspartic acid => N-carbamoyl-L-aspartate; catalysed by aspartate carbamoyltransferase (pyrI, pyrB)

Proteins:
Fumarate reductase flavoprotein subunit (frdA, P00363); Fumarate hydratase class II (fumC, P05042); Quinone oxidoreductase 1 (qorA, P28304); Thiazole synthase (thiG, P30139); Aspartate ammonia-lyase (aspA, P0AC38); Aspartate carbamoyltransferase regulatory chain (pyrI, P0A7F3); Aromatic-amino-acid aminotransferase (tyrB, P04693)

Compounds and other labels in the diagram:
Adenylsuccinic acid; Argininosuccinic acid; Citrulline; Fumaric acid; Inosinic acid; L-Arginine; L-Asparagine; L-Aspartic acid; L-Glutamic acid; L-Glutamine; N-carbamoyl-L-aspartate; NAD; Oxalacetic acid; Oxoglutaric acid

Summary:
Aspartate is synthesized from and broken down to oxaloacetate, a TCA cycle intermediate, via a reversible transamination reaction with glutamate. This reaction is catalyzed by the aminotransferase AspC or TyrB. Aspartate is a component of proteins and is involved in many biosyntheses pathways like NAD biosynthesis and beta-alanine metabolism. Aspartate can also be synthesized from fumaric acid through an aspartate ammonia lyase. Aspartate also participates in the synthesis of L-asparagine through two different methods, either through aspartate ammonia ligase or asparagine synthetase B. Aspartate is also a precursor of fumaric acid. Again it has two possible ways of synthesizing it. First set of reactions follows an adenylo succinate synthetase that yields adenylsuccinic acid and then adenylosuccinate lyase in turns leads to fumaric acid. The second way is through argininosuccinate synthase that yields argininosuccinic acid and then argininosuccinate lyase in turns leads to fumaric acid.